IMP biosynthesis via salvage pathway in Serinicoccus chungangensis

Class: Purine metabolism. Proteins placed by automatic annotation (unreviewed entries).

Sub-pathway: IMP from hypoxanthine
Step 1 of 1: hypoxanthine phosphoribosyltransferase (EC 2.4.2.8). Genes: AVL62_07640 (A0A0W8I267)
  IMP + diphosphate = hypoxanthine + 5-phospho-alpha-D-ribose 1-diphosphate [RHEA:17973]
  GMP + diphosphate = guanine + 5-phospho-alpha-D-ribose 1-diphosphate [RHEA:25424]
